L-homocysteine biosynthesis in Propioniciclava tarda

Class: Amino-acid biosynthesis. Proteins placed by automatic annotation (unreviewed entries).

Sub-pathway: L-homocysteine from S-adenosyl-L-homocysteine
Step 1 of 1: adenosylhomocysteinase (EC 3.13.2.1). Genes: ahcY (ET996_02580, A0A4Q9KPD8)
  S-adenosyl-L-homocysteine + H2O = L-homocysteine + adenosine [RHEA:21708]
